A KEGG organism pathway
Organism: Atta colombica (Eukaryotes > Animals > Insects > Hymenoptera)
Genes are placed on KEGG's reference pathway by orthology. The organism may not use every step.
Only part of this genome's gene assignments is listed here.

[Reaction sequence 1]
1. Choline => Choline phosphate. ATP + Choline <=> ADP + Choline phosphate (R01021, EC 2.7.1.32). Catalysed by choline/ethanolamine kinase: 108693456.
2. Choline phosphate => CDP-choline. CTP + Choline phosphate <=> Diphosphate + CDP-choline (R01890, EC 2.7.7.15). Catalysed by choline-phosphate cytidylyltransferase: 108686334.
3. CDP-choline => Phosphatidylcholine. CDP-choline + 1,2-Diacyl-sn-glycerol <=> CMP + Phosphatidylcholine (R01321, EC 2.7.8.2). Catalysed by choline/ethanolamine phosphotransferase: bbc (108687319).

[Reaction sequence 2]
1. Ethanolamine => Ethanolamine phosphate. ATP + Ethanolamine <=> ADP + Ethanolamine phosphate (R01468, EC 2.7.1.82). Catalysed by ethanolamine kinase: eas (108691224); choline/ethanolamine kinase: 108693456.
2. Ethanolamine phosphate => CDP-ethanolamine. CTP + Ethanolamine phosphate <=> Diphosphate + CDP-ethanolamine (R02038, EC 2.7.7.14). Catalysed by ethanolamine-phosphate cytidylyltransferase: Pect (108688512).
3. CDP-ethanolamine => Phosphatidylethanolamine. CDP-ethanolamine + 1,2-Diacyl-sn-glycerol <=> CMP + Phosphatidylethanolamine (R02057, EC 2.7.8.1). Catalysed by ethanolaminephosphotransferase: 108691410; choline/ethanolamine phosphotransferase: bbc.

[Reaction sequence 3 (genes listed for only part of it)]
1. Phosphatidate => CDP-diacylglycerol. CTP + Phosphatidate <=> Diphosphate + CDP-diacylglycerol (R01799, EC 2.7.7.41). Catalysed by phosphatidate cytidylyltransferase: Cds (108684949).
2. CDP-diacylglycerol => Phosphatidylserine. Reaction R01800.
3. Phosphatidylserine => Phosphatidylethanolamine. Phosphatidylserine <=> Phosphatidylethanolamine + CO2 (R02055, EC 4.1.1.65). Catalysed by phosphatidylserine decarboxylase: Pisd (108693362).

[Further reactions]
Choline => Acetylcholine. Acetyl-CoA + Choline <=> CoA + Acetylcholine (R01023, EC 2.3.1.6). Catalysed by choline O-acetyltransferase: ChAT (108687186).
Acetylcholine => Choline. Acetylcholine + H2O <=> Choline + Acetate (R01026, EC 3.1.1.7). Catalysed by acetylcholinesterase: 108694166, 108694730.
Phosphatidylcholine => Phosphatidate. Phosphatidylcholine + H2O <=> Phosphatidate + Choline (R01310, EC 3.1.4.4). Catalysed by phospholipase D1/2: Pld (108692883); phospholipase D3/4: 108694320.
Phosphatidate => 1,2-Diacyl-sn-glycerol. Phosphatidate + H2O <=> 1,2-Diacyl-sn-glycerol + Orthophosphate (R02239, EC 3.1.3.4). Catalysed by phospholipid phosphatase: wun (108691621), 108692932; phosphatidate phosphatase LPIN: Lpin (108694491); diacylglycerol diphosphate phosphatase / phosphatidate phosphatase: 108687356.
1,2-Diacyl-sn-glycerol => Phosphatidate. ATP + 1,2-Diacyl-sn-glycerol <=> ADP + Phosphatidate (R02240, EC 2.7.1.107). Catalysed by diacylglycerol kinase (ATP): Dgk (108684117), rdgA (108684142), 108691608, Dgkepsilon (108692381), 108694606.
Phosphatidylcholine => 1-Acyl-sn-glycero-3-phosphocholine. Phosphatidylcholine + H2O <=> 1-Acyl-sn-glycero-3-phosphocholine + Fatty acid (R01315, EC 3.1.1.4). Catalysed by secretory phospholipase A2: 108685305, GXIVsPLA2 (108686207), 108687477, 108694142; phospholipase B1, membrane-associated: 108687103; calcium-independent phospholipase A2: iPLA2-VIA (108693142).
1-Acyl-sn-glycero-3-phosphocholine => Phosphatidylcholine. Acyl-CoA + 1-Acyl-sn-glycero-3-phosphocholine <=> CoA + Phosphatidylcholine (R01318, EC 2.3.1.23). Catalysed by lysophosphatidylcholine acyltransferase / lyso-PAF acetyltransferase: LPCAT (108690779); lysophospholipid acyltransferase 5: nes (108687242).
1-Acyl-sn-glycero-3-phosphocholine => sn-Glycero-3-phosphocholine. 1-Acyl-sn-glycero-3-phosphocholine + H2O <=> sn-Glycero-3-phosphocholine + Fatty acid (R02746, EC 3.1.1.5). Catalysed by lysophospholipase III: 108684146; phospholipase B1, membrane-associated: 108687103; lysophospholipid hydrolase: sws (108684086).
sn-Glycero-3-phosphocholine => sn-Glycerol 3-phosphate + Choline. sn-Glycero-3-phosphocholine + H2O <=> Choline + sn-Glycerol 3-phosphate (R01030, EC 3.1.4.2). Catalysed by glycerophosphocholine phosphodiesterase GPCPD1: 108692865.
sn-Glycerol 3-phosphate <=> Glycerone phosphate. sn-Glycerol 3-phosphate + NAD+ <=> Glycerone phosphate + NADH + H+ (R00842, EC 1.1.1.8). Catalysed by glycerol-3-phosphate dehydrogenase (NAD+): Gpdh1 (108686447), 108686448.
Glycerone phosphate => Acylglycerone phosphate. Acyl-CoA + Glycerone phosphate <=> CoA + Acylglycerone phosphate (R01013, EC 2.3.1.42). Catalysed by glyceronephosphate O-acyltransferase: Dhap-at (108685617).
1-Acyl-sn-glycerol 3-phosphate => Phosphatidate. Phosphatidate + CoA <=> 1-Acyl-sn-glycerol 3-phosphate + Acyl-CoA (R02241, EC 2.3.1.51). Catalysed by lysophosphatidate acyltransferase: Agpat1 (108691793); lysocardiolipin and lysophospholipid acyltransferase: 108692231; lysophospholipid acyltransferase 1/2: oys (108690319); lysophosphatidic acid acyltransferase / lysophosphatidylinositol acyltransferase: 108685875.
sn-Glycerol 3-phosphate <=> Glycerone phosphate. sn-Glycerol 3-phosphate + FAD <=> Glycerone phosphate + FADH2 (R00848, EC 1.1.5.3). Catalysed by glycerol-3-phosphate dehydrogenase: Gpo1 (108692087).
sn-Glycerol 3-phosphate => 1-Acyl-sn-glycerol 3-phosphate. sn-Glycerol 3-phosphate + Acyl-CoA <=> 1-Acyl-sn-glycerol 3-phosphate + CoA (R00851, EC 2.3.1.15). Catalysed by glycerol-3-phosphate O-acyltransferase 1/2: mino (108694759); glycerol-3-phosphate O-acyltransferase 3/4: Gpat4 (108689040).
Phosphatidylcholine => Phosphatidylserine. Phosphatidylcholine + L-Serine <=> Phosphatidylserine + Choline (R07377). Catalysed by phosphatidylserine synthase 1: l(3)77CDf (108685342).
2-Acyl-sn-glycero-3-phosphocholine => sn-Glycero-3-phosphocholine. 2-Acyl-sn-glycero-3-phosphocholine + H2O <=> sn-Glycero-3-phosphocholine + Fatty acid (R02747, EC 3.1.1.5). Catalysed by lysophospholipase II: Apt1 (108689403); phospholipase B1, membrane-associated: 108687103; lysophospholipid hydrolase: sws.
Phosphatidylethanolamine => Phosphatidate. Phosphatidylethanolamine + H2O <=> Ethanolamine + Phosphatidate (R02051, EC 3.1.4.4). Catalysed by phospholipase D1/2: Pld; phospholipase D3/4: 108694320.
Phosphatidylethanolamine => Ethanolamine phosphate + 1,2-Diacyl-sn-glycerol. Phosphatidylethanolamine + H2O <=> 1,2-Diacyl-sn-glycerol + Ethanolamine phosphate (R02052, EC 3.1.4.62). Catalysed by sphingomyelin synthase / ceramide phosphoethanolamine synthase / phosphatidylethanolamine phospholipase C: 108689576; ceramide phosphoethanolamine synthase / phosphatidylethanolamine phospholipase C: SMSr (108691369).
Ethanolamine phosphate => Acetaldehyde. Ethanolamine phosphate + H2O <=> Acetaldehyde + Ammonia + Orthophosphate (R00748, EC 4.2.3.2). Catalysed by ethanolamine-phosphate phospho-lyase: 108690617.
Phosphatidylethanolamine => 1-Acyl-sn-glycero-3-phosphoethanolamine. Phosphatidylethanolamine + H2O <=> 1-Acyl-sn-glycero-3-phosphoethanolamine + Fatty acid (R02053, EC 3.1.1.4). Catalysed by secretory phospholipase A2: 108685305, GXIVsPLA2, 108687477, 108694142; phospholipase B1, membrane-associated: 108687103; calcium-independent phospholipase A2: iPLA2-VIA.
1-Acyl-sn-glycero-3-phosphoethanolamine => sn-Glycero-3-phosphoethanolamine. 1-Acyl-sn-glycero-3-phosphoethanolamine + H2O <=> Fatty acid + sn-Glycero-3-phosphoethanolamine (R03416, EC 3.1.1.5). Catalysed by phospholipase B1, membrane-associated: 108687103; lysophospholipid hydrolase: sws.
sn-Glycero-3-phosphoethanolamine => Ethanolamine + sn-Glycerol 3-phosphate. sn-Glycero-3-phosphoethanolamine + H2O <=> Ethanolamine + sn-Glycerol 3-phosphate (R01470, EC 3.1.4.2). Catalysed by glycerophosphocholine phosphodiesterase GPCPD1: 108692865.
1-Acyl-sn-glycero-3-phosphoethanolamine => Phosphatidylethanolamine. Phosphatidylethanolamine + CoA <=> 1-Acyl-sn-glycero-3-phosphoethanolamine + Acyl-CoA (R04480, EC 2.3.1.23). Catalysed by lysophospholipid acyltransferase 5: nes; lysophospholipid acyltransferase 1/2: oys.
2-Acyl-sn-glycero-3-phosphoethanolamine => sn-Glycero-3-phosphoethanolamine. 2-Acyl-sn-glycero-3-phosphoethanolamine + H2O <=> Fatty acid + sn-Glycero-3-phosphoethanolamine (R03417, EC 3.1.1.5). Catalysed by lysophospholipase II: Apt1; phospholipase B1, membrane-associated: 108687103; lysophospholipid hydrolase: sws.
CDP-diacylglycerol => Phosphatidylglycerophosphate. CDP-diacylglycerol + sn-Glycerol 3-phosphate <=> CMP + Phosphatidylglycerophosphate (R01801, EC 2.7.8.5). Catalysed by CDP-diacylglycerol---glycerol-3-phosphate 3-phosphatidyltransferase: PGS1 (108687271).
CDP-diacylglycerol + Phosphatidylglycerol => Cardiolipin. Phosphatidylglycerol + CDP-diacylglycerol <=> Cardiolipin + CMP (R02030, EC 2.7.8.41). Catalysed by cardiolipin synthase (CMP-forming): CLS (108687245).
Monolysocardiolipin => Cardiolipin. Acyl-CoA + Monolysocardiolipin <=> CoA + Cardiolipin (R09037, EC 2.3.1.-). Catalysed by monolysocardiolipin acyltransferase: Taz (108691300); lysocardiolipin and lysophospholipid acyltransferase: 108692231.
CDP-diacylglycerol => 1-Phosphatidyl-D-myo-inositol. CDP-diacylglycerol + myo-Inositol <=> CMP + 1-Phosphatidyl-D-myo-inositol (R01802, EC 2.7.8.11). Catalysed by CDP-diacylglycerol--inositol 3-phosphatidyltransferase: Pis (108684614).
1-Acylglycerophosphoinositol => 1-Phosphatidyl-D-myo-inositol. Acyl-CoA + 1-Acylglycerophosphoinositol <=> CoA + 1-Phosphatidyl-D-myo-inositol (R09034, EC 2.3.1.-). Catalysed by lysocardiolipin and lysophospholipid acyltransferase: 108692231; lysophospholipid acyltransferase 7: frj (108690261); lysophosphatidic acid acyltransferase / lysophosphatidylinositol acyltransferase: 108685875.
1-Acyl-sn-glycero-3-phosphoserine => Phosphatidylserine. Acyl-CoA + 1-Acyl-sn-glycero-3-phosphoserine <=> CoA + Phosphatidylserine (R09035, EC 2.3.1.-). Catalysed by lysophospholipid acyltransferase 5: nes; lysophospholipid acyltransferase 1/2: oys.
1-Acyl-sn-glycero-3-phosphoglycerol => Phosphatidylglycerol. Acyl-CoA + 1-Acyl-sn-glycero-3-phosphoglycerol <=> CoA + Phosphatidylglycerol (R09036, EC 2.3.1.-). Catalysed by lysophosphatidylcholine acyltransferase / lyso-PAF acetyltransferase: LPCAT; lysocardiolipin and lysophospholipid acyltransferase: 108692231; lysophosphatidylglycerol acyltransferase 1: 108690258.

The pathway described above: Glycerophospholipid metabolism - Atta colombica
KEGG pathway acoc00564
Class: Metabolism > Lipid metabolism

[Modules complete in this genome]
Phosphatidylcholine (PC) biosynthesis, choline => PC (M00090)
Phosphatidylethanolamine (PE) biosynthesis, ethanolamine => PE (M00092)
